A KEGG organism pathway
Organism: Centruroides sculpturatus (bark scorpion) (Eukaryotes > Animals > other Arthropods > Chelicerates)
Projected from a reference pathway through KEGG orthologs, so not all of it need apply to this organism.

Reaction sequence 1 (genes listed for only part of it):
1. Heparan sulfate <=> (GlcA)2 (GlcN)1 (GlcNAc)1 (LIdoA)1 (S)4. Heparan sulfate + H2O <=> Heparan sulfate + G13034 (R07811, EC 3.2.1.166). Catalysed by heparanase: 111641472.
2. (GlcA)2 (GlcN)1 (GlcNAc)1 (LIdoA)1 (S)4 => (GlcA)2 (GlcN)1 (GlcNAc)1 (LIdoA)1 (S)3. G13034 + H2O <=> G13035 + Sulfate (R07812, EC 3.1.6.13). Catalysed by iduronate 2-sulfatase: Ids (111634598).
3. (GlcA)2 (GlcN)1 (GlcNAc)1 (LIdoA)1 (S)3 => (GlcA)2 (GlcN)1 (GlcNAc)1 (S)3. G13035 + H2O <=> G13036 + L-Iduronic acid (R07813, EC 3.2.1.76). Catalysed by L-iduronidase: 111635221.
4. (GlcA)2 (GlcN)1 (GlcNAc)1 (S)3 => (GlcA)2 (GlcN)1 (GlcNAc)1 (S)2. G13036 + H2O <=> G13037 + Sulfate (R07814, EC 3.10.1.1). Catalysed by N-sulfoglucosamine sulfohydrolase: Sgsh (111635290).
5. (GlcA)2 (GlcN)1 (GlcNAc)1 (S)2 => (GlcA)2 (GlcNAc)2 (S)2. Acetyl-CoA + G13037 <=> CoA + G13038 (R07815, EC 2.3.1.78). Catalysed by heparan-alpha-glucosaminide N-acetyltransferase: Hgsnat (111619585).
6. (GlcA)2 (GlcNAc)2 (S)2 => (GlcA)2 (GlcNAc)1 (S)2. G13038 + H2O <=> G13039 + N-Acetyl-D-glucosamine (R07816, EC 3.2.1.50). Catalysed by alpha-N-acetylglucosaminidase: Naglu (111622570).
7. (GlcA)2 (GlcNAc)1 (S)2 => (GlcA)2 (GlcNAc)1 (S)1. Reaction R07817. No gene is listed for this step.
8. (GlcA)2 (GlcNAc)1 (S)1 => (GlcA)1 (GlcNAc)1 (S)1. G13040 + H2O <=> G09660 + D-Glucuronate (R07818, EC 3.2.1.31). Catalysed by beta-glucuronidase: 111623519.
9. (GlcA)1 (GlcNAc)1 (S)1 => (GlcA)1 (GlcNAc)1. G09660 + H2O <=> G02632 + Sulfate (R07819, EC 3.1.6.14). Catalysed by N-acetylglucosamine-6-sulfatase: 111623773.

Reaction sequence 2 (genes listed for only part of it):
1. Keratan sulfate => (Gal)2 (GlcNAc)2 (S)3. Reaction R07805. No gene is listed for this step.
2. (Gal)2 (GlcNAc)2 (S)3 => (Gal)2 (GlcNAc)2 (S)2. G01945 + H2O <=> G01977 + Sulfate (R07806, EC 3.1.6.4). Catalysed by N-acetylgalactosamine-6-sulfatase: 111634997.
3. (Gal)2 (GlcNAc)2 (S)2 => (Gal)1 (GlcNAc)2 (S)2. G01977 + H2O <=> G13073 + D-Galactose (R07807, EC 3.2.1.23). Catalysed by beta-galactosidase: 111623789, 111635150, 111635151.
4. (Gal)1 (GlcNAc)2 (S)2 => (Gal)1 (GlcNAc)2 (S)1. G13073 + H2O <=> G13074 + Sulfate (R07808, EC 3.1.6.14). Catalysed by N-acetylglucosamine-6-sulfatase: 111623773.
5. (Gal)1 (GlcNAc)2 (S)1 => (Gal)1 (GlcNAc)1 (S)1. G13074 + H2O <=> G01391 + N-Acetyl-D-glucosamine (R07809, EC 3.2.1.52). Catalysed by hexosaminidase: 111621946, 111637089, 111642255.
* Alternative to steps 4-5: (Gal)1 (GlcNAc)2 (S)2 => (Gal)1 (GlcNAc)1 (S)1. G13073 + H2O <=> G01391 + N-Acetyl-D-glucosamine 6-sulfate (R07810, EC 3.2.1.52). Catalysed by hexosaminidase: 111621946, 111637089, 111642255.

Reaction sequence 3 (genes listed for only part of it):
1. Dermatan sulfate => (GalNAc)2 (GlcA)1 (LIdoA)1 (S)3. Reaction R07820. No gene is listed for this step.
2. (GalNAc)2 (GlcA)1 (LIdoA)1 (S)3 => (GalNAc)2 (GlcA)1 (LIdoA)1 (S)2. G13041 + H2O <=> G13042 + Sulfate (R07821, EC 3.1.6.13). Catalysed by iduronate 2-sulfatase: Ids.
3. (GalNAc)2 (GlcA)1 (LIdoA)1 (S)2 => (GalNAc)2 (GlcA)1 (S)2. G13042 + H2O <=> G12336 + L-Iduronic acid (R07822, EC 3.2.1.76). Catalysed by L-iduronidase: 111635221.
4. (GalNAc)2 (GlcA)1 (S)2 => (GalNAc)2 (GlcA)1 (S)1. G12336 + H2O <=> G13043 + Sulfate (R07823, EC 3.1.6.12). Catalysed by arylsulfatase B: 111618473, 111624330, 111624331, 111624367, 111626041, 111627899, 111631434, 111634628, 111634634.
5. (GalNAc)2 (GlcA)1 (S)1 => DWA-2. G13043 + H2O <=> DWA-2 + N-Acetylgalactosamine (R07824, EC 3.2.1.35). Catalysed by hyaluronoglucosaminidase: 111627617, 111642077.

Further reactions:
* (GalNAc)2 (GlcA)1 (S)2 => DWA-2. G12336 + H2O <=> DWA-2 + N-Acetylgalactosamine 4-sulfate (R07825, EC 3.2.1.35). Catalysed by hyaluronoglucosaminidase: 111627617, 111642077.
* Hyaluronic acid => (GlcA)2 (GlcNAc)2. Hyaluronic acid + H2O <=> Hyaluronic acid + G00526 (R10905, EC 3.2.1.35). Catalysed by hyaluronoglucosaminidase: 111627617, 111642077.
* (GlcA)2 (GlcNAc)2 => (GlcA)1 (GlcNAc)2. G00526 + H2O <=> G00711 + D-Glucuronate (R10830, EC 3.2.1.31). Catalysed by beta-glucuronidase: 111623519.

Name of this pathway: Glycosaminoglycan degradation - Centruroides sculpturatus (bark scorpion)
KEGG pathway cscu00531
Class: Metabolism > Glycan biosynthesis and metabolism

Modules complete in this genome:
* Dermatan sulfate degradation (M00076)
* Chondroitin sulfate degradation (M00077)
* Heparan sulfate degradation (M00078)
* Keratan sulfate degradation (M00079)
